Aminoacyl-tRNA biosynthesis - Actinoallomurus sp. NBC_01490
KEGG pathway actq00970
Organism: Actinoallomurus sp. NBC_01490 (Prokaryotes > Bacteria > Actinomycetota > Actinoallomurus)
Genes are placed on KEGG's reference pathway by orthology. The organism may not use every step.
Class: Genetic Information Processing > Translation

Reactions:
- L-Tyrosine => L-Tyrosyl-tRNA(Tyr). ATP + L-Tyrosine + tRNA(Tyr) <=> AMP + Diphosphate + L-Tyrosyl-tRNA(Tyr) (R02918, EC 6.1.1.1). Catalysed by tyrosyl-tRNA synthetase: tyrS (OG417_27135).
- L-Alanine => L-Alanyl-tRNA. ATP + L-Alanine + tRNA(Ala) <=> AMP + Diphosphate + L-Alanyl-tRNA (R03038, EC 6.1.1.7). Catalysed by alanyl-tRNA synthetase: alaS (OG417_26985), alaS (OG417_35840).
- L-Arginine => L-Arginyl-tRNA(Arg). ATP + L-Arginine + tRNA(Arg) <=> AMP + Diphosphate + L-Arginyl-tRNA(Arg) (R03646, EC 6.1.1.19). Catalysed by arginyl-tRNA synthetase: argS (OG417_45810).
- L-Asparaginyl-tRNA(Asn) => L-Aspartyl-tRNA(Asn). L-Asparaginyl-tRNA(Asn) + L-Glutamate + Orthophosphate + ADP <=> L-Aspartyl-tRNA(Asn) + L-Glutamine + ATP + H2O (R04212, EC 6.3.5.6). Catalysed by aspartyl-tRNA(Asn)/glutamyl-tRNA(Gln) amidotransferase subunit A: OG417_06045, OG417_09170, OG417_10290, gatA (OG417_16190), OG417_19995, OG417_35985; aspartyl-tRNA(Asn)/glutamyl-tRNA(Gln) amidotransferase subunit B: gatB (OG417_16195); aspartyl-tRNA(Asn)/glutamyl-tRNA(Gln) amidotransferase subunit C: gatC (OG417_16185).
- L-Cysteine => L-Cysteinyl-tRNA(Cys). ATP + L-Cysteine + tRNA(Cys) <=> AMP + Diphosphate + L-Cysteinyl-tRNA(Cys) (R03650, EC 6.1.1.16). Catalysed by cysteinyl-tRNA synthetase: cysS (OG417_46545).
- Glutaminyl-tRNA => L-Glutamyl-tRNA(Gln). Glutaminyl-tRNA + L-Glutamate + Orthophosphate + ADP <=> L-Glutamyl-tRNA(Gln) + L-Glutamine + ATP + H2O (R03905, EC 6.3.5.7). Catalysed by aspartyl-tRNA(Asn)/glutamyl-tRNA(Gln) amidotransferase subunit A: OG417_06045, OG417_09170, OG417_10290, gatA, OG417_19995, OG417_35985; aspartyl-tRNA(Asn)/glutamyl-tRNA(Gln) amidotransferase subunit B: gatB; aspartyl-tRNA(Asn)/glutamyl-tRNA(Gln) amidotransferase subunit C: gatC.
- Glycine => Glycyl-tRNA(Gly). ATP + Glycine + tRNA(Gly) <=> AMP + Diphosphate + Glycyl-tRNA(Gly) (R03654, EC 6.1.1.14). Catalysed by glycyl-tRNA synthetase: OG417_18450; glycyl-tRNA synthetase: OG417_20300.
- L-Histidine => L-Histidyl-tRNA(His). ATP + L-Histidine + tRNA(His) <=> AMP + Diphosphate + L-Histidyl-tRNA(His) (R03655, EC 6.1.1.21). Catalysed by histidyl-tRNA synthetase: hisS (OG417_26950).
- L-Isoleucine => L-Isoleucyl-tRNA(Ile). ATP + L-Isoleucine + tRNA(Ile) <=> AMP + Diphosphate + L-Isoleucyl-tRNA(Ile) (R03656, EC 6.1.1.5). Catalysed by isoleucyl-tRNA synthetase: ileS (OG417_15825), ileS (OG417_20500).
- L-Leucine => L-Leucyl-tRNA. ATP + L-Leucine + tRNA(Leu) <=> AMP + Diphosphate + L-Leucyl-tRNA (R03657, EC 6.1.1.4). Catalysed by leucyl-tRNA synthetase: leuS (OG417_41250).
- L-Lysine => L-Lysyl-tRNA. ATP + L-Lysine + tRNA(Lys) <=> AMP + Diphosphate + L-Lysyl-tRNA (R03658, EC 6.1.1.6). Catalysed by lysyl-tRNA synthetase, class II: lysX (OG417_08870), lysX (OG417_49875), OG417_50040.
- L-Methionine => L-Methionyl-tRNA. ATP + L-Methionine + tRNA(Met) <=> AMP + Diphosphate + L-Methionyl-tRNA (R03659, EC 6.1.1.10). Catalysed by methionyl-tRNA synthetase: metG (OG417_44170).
- L-Methionyl-tRNA + 10-Formyltetrahydrofolate <=> Tetrahydrofolate + N-Formylmethionyl-tRNA (R03940, EC 2.1.2.9). Catalysed by methionyl-tRNA formyltransferase: fmt (OG417_19890).
- L-Phenylalanine => L-Phenylalanyl-tRNA(Phe). ATP + L-Phenylalanine + tRNA(Phe) <=> AMP + Diphosphate + L-Phenylalanyl-tRNA(Phe) (R03660, EC 6.1.1.20). Catalysed by phenylalanyl-tRNA synthetase alpha chain: pheS (OG417_27080); phenylalanyl-tRNA synthetase beta chain: pheT (OG417_27085).
- L-Proline => L-Prolyl-tRNA(Pro). ATP + L-Proline + tRNA(Pro) <=> AMP + Diphosphate + L-Prolyl-tRNA(Pro) (R03661, EC 6.1.1.15). Catalysed by prolyl-tRNA synthetase: proS (OG417_45685).
- L-Serine => L-Seryl-tRNA(Ser). ATP + L-Serine + tRNA(Ser) <=> AMP + Diphosphate + L-Seryl-tRNA(Ser) (R03662, EC 6.1.1.11). Catalysed by seryl-tRNA synthetase: serS (OG417_02770).
- L-Threonine => L-Threonyl-tRNA(Thr). ATP + L-Threonine + tRNA(Thr) <=> AMP + Diphosphate + L-Threonyl-tRNA(Thr) (R03663, EC 6.1.1.3). Catalysed by threonyl-tRNA synthetase: thrS (OG417_26800).
- L-Tryptophan => L-Tryptophanyl-tRNA(Trp). ATP + L-Tryptophan + tRNA(Trp) <=> AMP + Diphosphate + L-Tryptophanyl-tRNA(Trp) (R03664, EC 6.1.1.2). Catalysed by tryptophanyl-tRNA synthetase: trpS (OG417_06320), trpS (OG417_49725).
- L-Valine => L-Valyl-tRNA(Val). ATP + L-Valine + tRNA(Val) <=> AMP + Diphosphate + L-Valyl-tRNA(Val) (R03665, EC 6.1.1.9). Catalysed by valyl-tRNA synthetase: OG417_14615, valS (OG417_39090).
- L-Aspartate => L-Aspartyl-tRNA(Asp). tRNA(Asp) + L-Aspartate + ATP <=> L-Aspartyl-tRNA(Asp) + Diphosphate + AMP (R05577, EC 6.1.1.12). Catalysed by aspartyl-tRNA synthetase: aspS (OG417_26955).
- L-Glutamate => L-Glutamyl-tRNA(Glu). tRNA(Glu) + L-Glutamate + ATP <=> L-Glutamyl-tRNA(Glu) + Diphosphate + AMP (R05578, EC 6.1.1.17). Catalysed by glutamyl-tRNA synthetase: gltX (OG417_16365).
- L-Serine => L-Seryl-tRNA(Sec). ATP + L-Serine + tRNA(Sec) <=> AMP + Diphosphate + L-Seryl-tRNA(Sec) (R08218, EC 6.1.1.11). Catalysed by seryl-tRNA synthetase: serS.
- L-Seryl-tRNA(Sec) => L-Selenocysteinyl-tRNA(Sec). L-Seryl-tRNA(Sec) + Selenophosphoric acid <=> L-Selenocysteinyl-tRNA(Sec) + Orthophosphate (R08219, EC 2.9.1.1). Catalysed by L-seryl-tRNA(Ser) seleniumtransferase: selA (OG417_28030).

Other genes on the map:
- OG417_02065: tRNA-Ala [K14218]
- OG417_41730: tRNA-Ala [K14218]
- OG417_44380: tRNA-Ala [K14218]
- OG417_03220: tRNA-Arg [K14219]
- OG417_09510: tRNA-Arg [K14219]
- OG417_10920: tRNA-Arg [K14219]
- OG417_10955: tRNA-Arg [K14219]
- OG417_13785: tRNA-Arg [K14219]
- OG417_44660: tRNA-Arg [K14219]
- OG417_18845: tRNA-Asn [K14220]
- OG417_48150: tRNA-Asp [K14221]
- OG417_50150: tRNA-Asp [K14221]
- OG417_25555: tRNA-Cys [K14222]
- OG417_10925: tRNA-Gln [K14223]
- OG417_44040: tRNA-Gln [K14223]
- OG417_16560: tRNA-Glu [K14224]
- OG417_48155: tRNA-Glu [K14224]
- OG417_04000: tRNA-Gly [K14225]
- OG417_06410: tRNA-Gly [K14225]
- OG417_14575: tRNA-Gly [K14225]
- OG417_25560: tRNA-Gly [K14225]
- OG417_50180: tRNA-Gly [K14225]
- OG417_13390: tRNA-His [K14226]
- OG417_01980: tRNA-Ile [K14227]
- OG417_02345: tRNA-Leu [K14228]
- OG417_10315: tRNA-Leu [K14228]
- OG417_10930: tRNA-Leu [K14228]
- OG417_10935: tRNA-Leu [K14228]
- OG417_20940: tRNA-Leu [K14228]
- OG417_31455: tRNA-Leu [K14228]
- OG417_43780: tRNA-Leu [K14228]
- OG417_50405: tRNA-Leu [K14228]
- OG417_12500: tRNA-Lys [K14229]
- OG417_48190: tRNA-Lys [K14229]
- OG417_50170: tRNA-Lys [K14229]
- OG417_05265: tRNA-Met [K14230]
- OG417_18885: tRNA-Ile [K14230]
- OG417_42010: tRNA-Met [K14230]
- OG417_47910: tRNA-Met [K14230]
- OG417_48145: tRNA-Phe [K14231]
- OG417_00865: tRNA-Pro [K14232]
- OG417_14580: tRNA-Pro [K14232]
- OG417_21250: tRNA-Pro [K14232]
- OG417_50175: tRNA-Pro [K14232]
- OG417_50185: tRNA-Pro [K14232]
- OG417_01275: tRNA-Ser [K14233]
- OG417_01375: tRNA-Ser [K14233]
- OG417_02835: tRNA-Ser [K14233]
- OG417_02945: tRNA-Ser [K14233]
- OG417_10940: tRNA-Ser [K14233]
- OG417_50165: tRNA-Ser [K14233]
- OG417_05260: tRNA-Thr [K14234]
- OG417_46515: tRNA-Thr [K14234]
- OG417_50315: tRNA-Thr [K14234]
- OG417_05325: tRNA-Trp [K14235]
- OG417_04940: tRNA-Tyr [K14236]
- OG417_10960: tRNA-Val [K14237]
- OG417_25550: tRNA-Val [K14237]
- OG417_25620: tRNA-Val [K14237]
- OG417_27920: tRNA-Sec [K14238]
